Target: Zyg11b
Organism: Rattus norvegicus (translated from human by orthology)
Evidence: text mining, prediction, high-throughput screens or automatic expansion of pathway diagrams; not curated as such by hand
Identifier: F1M8P2

Text-mined or predicted regulation:
Tal1 regulates transcription of Zyg11b [PAZAR, DoRothEA confidence D; PMID 21795385]
Transcription factors without a cited paper, each regulates transcription of Zyg11b: A0A8I5ZMQ8, Egr1, Fos, Foxa1, Runx1 [PAZAR, DoRothEA confidence D]